A KEGG organism pathway
Organism: Jeotgalibaca sp. PTS2502 (Prokaryotes > Bacteria > Bacilli > Jeotgalibaca)
Derived from the reference map by orthology, which does not show that the pathway is active here.

Genes
* BW721_05925: hypothetical protein [K01191; EC 3.2.1.24]
* BW721_05930: hypothetical protein [K01191; EC 3.2.1.24]

Name of this pathway: Other glycan degradation - Jeotgalibaca sp. PTS2502
KEGG pathway jep00511
Class: Metabolism > Glycan biosynthesis and metabolism
